# Protein translocation > chloroplast > outer envelope TOC translocation system > regulatory kinase (KOG1)

Organism: Vaccinium macrocarpon
Source: MapMan bin assignment (PLAZA 5.0)

Genes assigned to this bin (2):
- vmacro11180
- vmacro19002

Identifier: 23.1.2.6
Parent bin: Protein translocation > chloroplast > outer envelope TOC translocation system
